RNA processing > RNA modification > thiolation > CTU1-URM1 pathway > CTU1-CTU2 tRNA thiouridylase complex
Actinidia chinensis, MapMan bin assignment (PLAZA 5.0)

Identifier: 16.5.5.1.4
Parent bin: RNA processing > RNA modification > thiolation > CTU1-URM1 pathway
Child terms with annotated genes: RNA processing > RNA modification > thiolation > CTU1-URM1 pathway > CTU1-CTU2 tRNA thiouridylase complex > component CTU2 (2)

RNA processing > RNA modification > thiolation > CTU1-URM1 pathway > CTU1-CTU2 tRNA thiouridylase complex > component CTU2 (2):
- Actinidia09329
- Actinidia39225
